# RNA processing > RNA surveillance > exosome complex > associated co-factor activities > Nuclear Exosome Targeting (NEXT) activation complex > RNA helicase component MTR4/HEN2

Organism: Salvia bowleyana
Source: MapMan bin assignment (PLAZA 5.0)

Genes assigned to this bin (1):
- SalBow6G3558

Identifier: 16.4.1.2.3.1
Parent bin: RNA processing > RNA surveillance > exosome complex > associated co-factor activities > Nuclear Exosome Targeting (NEXT) activation complex
